Pentose and glucuronate interconversion in Asticcacaulis taihuensis

Class: Carbohydrate metabolism. Proteins placed by automatic annotation (unreviewed entries).

Member: glucuronate isomerase (EC 5.3.1.12). Genes: uxaC (SAMN02927928_2856, A0A1G4SRC0)
  D-glucuronate = D-fructuronate [RHEA:13049]
  aldehydo-D-galacturonate = keto-D-tagaturonate [RHEA:27702]
Member: mannonate dehydratase (EC 4.2.1.8). Genes: SAMN02927928_1204 (A0A1G4QFV7), SAMN02927928_1644 (A0A1G4R7U9)
  D-mannonate = 2-dehydro-3-deoxy-D-gluconate + H2O [RHEA:20097]
